1-deoxy-D-xylulose 5-phosphate biosynthesis in Chitinophaga silvisoli

Class: Metabolic intermediate biosynthesis. Proteins placed by automatic annotation (unreviewed entries).

Sub-pathway: 1-deoxy-D-xylulose 5-phosphate from D-glyceraldehyde 3-phosphate and pyruvate
Step 1 of 1: 1-deoxy-D-xylulose-5-phosphate synthase (EC 2.2.1.7). Genes: dxs (DXN04_07525, A0A3E1P557)
  D-glyceraldehyde 3-phosphate + pyruvate + H(+) = 1-deoxy-D-xylulose 5-phosphate + CO2 [RHEA:12605]
